# Amino acid metabolism > biosynthesis > pyruvate family > pyruvate-derived amino acids > leucine > isopropylmalate isomerase heterodimer > large subunit

Organism: Aquilegia oxysepala
Source: MapMan bin assignment (PLAZA 5.0)

Genes assigned to this bin (1):
- Aqoxy5G00139

Identifier: 4.1.3.2.5.2.1
Parent bin: Amino acid metabolism > biosynthesis > pyruvate family > pyruvate-derived amino acids > leucine > isopropylmalate isomerase heterodimer
